# Mismatch repair - Neisseria macacae
KEGG pathway nmb03430
Organism: Neisseria macacae (Prokaryotes > Bacteria > Betaproteobacteria > Neisseria)
Derived from the reference map by orthology, which does not show that the pathway is active here.
Only part of this genome's gene assignments is listed here.
Class: Genetic Information Processing > Replication and repair

DNA mismatch repair (MMR) is a highly conserved biological pathway that plays a key role in maintaining genomic stability. MMR corrects DNA mismatches generated during DNA replication, thereby preventing mutations from becoming permanent in dividing cells. MMR also suppresses homologous recombination and was recently shown to play a role in DNA damage signaling. Defects in MMR are associated with genome-wide instability, predisposition to certain types of cancer including HNPCC, resistance to certain chemotherapeutic agents, and abnormalities in meiosis and sterility in mammalian systems. The Escherichia coli MMR pathway has been extensively studied and is well characterized. In E. coli, the mismatch-activated MutS-MutL-ATP complex licenses MutH to incise the nearest unmethylated GATC sequence. UvrD and an exonuclease generate a gap. This gap is filled by pol III and DNA ligase. The GATC sites are then methylated by Dam. Several human MMR proteins have been identified based on their homology to E. coli MMR proteins. These include human homologs of MutS and MutL. Although E. coli MutS and MutL proteins are homodimers, human MutS and MutL homologs are heterodimers. The role of hemimethylated dGATC sites as a signal for strand discrimination is not conserved from E. coli to human. Human MMR is presumed to be nick-directed in vivo, and is thought to discriminate daughter and template strands using a strand-specific nick.

Genes
ligA (MON40_05995): NAD-dependent DNA ligase LigA [K01972; EC 6.5.1.2]
dnaE (MON40_11125): DNA polymerase III subunit alpha [K02337; EC 2.7.7.7]
dnaN (MON40_03250): DNA polymerase III subunit beta [K02338; EC 2.7.7.7]
MON40_04330: DNA polymerase III subunit chi [K02339; EC 2.7.7.7]
holA (MON40_10695): DNA polymerase III subunit delta [K02340; EC 2.7.7.7]
MON40_02710: DNA polymerase III subunit delta' [K02341; EC 2.7.7.7]
dnaQ (MON40_06520): DNA polymerase III subunit epsilon [K02342; EC 2.7.7.7]
MON40_09850: 3'-5' exonuclease [K02342; EC 2.7.7.7]
dnaX (MON40_04010): DNA polymerase III subunit gamma/tau [K02343; EC 2.7.7.7]
mutS (MON40_13260): DNA mismatch repair protein MutS [K03555]
mutL (MON40_04210): DNA mismatch repair protein MutL [K03572]
xseA (MON40_10140): exodeoxyribonuclease VII large subunit [K03601; EC 3.1.11.6]
MON40_00360: exodeoxyribonuclease VII small subunit [K03602; EC 3.1.11.6]
uvrD (MON40_02550): DNA helicase II [K03657; EC 5.6.2.4]
MON40_08845: ATP-dependent helicase [K03657; EC 5.6.2.4]
MON40_12540: DNA adenine methylase [K06223; EC 2.1.1.72]
recJ (MON40_10795): single-stranded-DNA-specific exonuclease [K07462; EC 3.1.-.-]
